Organism: Cryobacterium frigoriphilum. Proteins placed by automatic annotation (unreviewed entries).

Sub-pathway: 2-amino-4-hydroxy-6-hydroxymethyl-7,8-dihydropteridine diphosphate from 7,8-dihydroneopterin triphosphate
Step 3 of 4: dihydroneopterin aldolase (EC 4.1.2.25). Genes: folB (E3T55_02920, A0A4R9A9H9)
  7,8-dihydroneopterin = 6-hydroxymethyl-7,8-dihydropterin + glycolaldehyde [RHEA:10540]
Step 4 of 4: 2-amino-4-hydroxy-6-hydroxymethyldihydropteridine diphosphokinase (EC 2.7.6.3). Genes: folK (E3T55_02925, A0A4R9AAL0)
  6-hydroxymethyl-7,8-dihydropterin + ATP = (7,8-dihydropterin-6-yl)methyl diphosphate + AMP + H(+) [RHEA:11412]

Sub-pathway: 7,8-dihydrofolate from 2-amino-4-hydroxy-6-hydroxymethyl-7,8-dihydropteridine diphosphate and 4-aminobenzoate
Step 1 of 2: dihydropteroate synthase (EC 2.5.1.15). Genes: folP (E3T55_02915, A0A4R9A9K6)
  (7,8-dihydropterin-6-yl)methyl diphosphate + 4-aminobenzoate = 7,8-dihydropteroate + diphosphate [RHEA:19949]

Sub-pathway: 5,6,7,8-tetrahydrofolate from 7,8-dihydrofolate
Step 1 of 1: dihydrofolate reductase (EC 1.5.1.3). Genes: E3T55_04760 (A0A4R9A8T6)
  (6S)-5,6,7,8-tetrahydrofolate + NADP(+) = 7,8-dihydrofolate + NADPH + H(+) [RHEA:15009]

Pathway: tetrahydrofolate biosynthesis (cofactor biosynthesis) in Cryobacterium frigoriphilum.
